Vesicle trafficking > endocytic trafficking > ESCRT-mediated sorting > ESCRT-III complex > associated component VPS60
Elaeis guineensis, MapMan bin assignment (PLAZA 5.0)

Identifier: 22.4.1.3.6
Parent bin: Vesicle trafficking > endocytic trafficking > ESCRT-mediated sorting > ESCRT-III complex

Genes assigned to this bin (1):
- p5.00_sc00057_p0075
